One subsystem of EMBL GEMs Actinoalloteichus hymeniacidonis HPA177 T DSM 45092 T, a genome-scale metabolic model of Actinoalloteichus hymeniacidonis HPA177 T DSM 45092 T: 4 reactions and 5 genes.
The model file names no subsystems; reactions are grouped by the subsystem or pathway that their identifiers have in BiGG, VMH, KEGG or MetaCyc, so a group may be only a fragment of its pathway.

1. 2-oxoglutarate synthase (rev), EC 1.2.7.3
   2-Oxoglutarate + CoA + H+ + Oxidized ferredoxin -> CO2 + Succinyl-CoA + Reduced ferredoxin  (cytosol)

2. Pyruvate carboxylase, EC 6.4.1.1
   ATP + Bicarbonate + Pyruvate -> ADP + H+ + Oxaloacetate + Phosphate  (cytosol)
   Genes: WP_069847915.1 or WP_069851783.1

3. Pyruvate dehydrogenase (dihydrolipoamide dehydrogenase) reversible, EC 1.8.1.4
   NAD+ + Dihydrolipoamide -> H+ + NADH + Lipoamide  (cytosol)
   Genes: WP_069847326.1 or (WP_069852189.1 and WP_069854013.1)

4. Oxoglutarate dehydrogenase (lipoamide), EC 1.2.4.2
   2-Oxoglutarate + H+ + Lipoamide <-> CO2 + S Succinyldihydrolipoamide  (cytosol)

Genes: WP_069847915.1, WP_069851783.1, WP_069847326.1, WP_069852189.1, WP_069854013.1

Subsystem: TCA cycle